Organism: Rattus norvegicus (translated from human by orthology)
Evidence: text mining, prediction, high-throughput screens or automatic expansion of pathway diagrams; not curated as such by hand

Text-mined or predicted regulation:
- Transcription factors without a cited paper, each regulates transcription of [this gene product]: A0A8I5ZMQ8, E2f4, Tfap2c [PAZAR, DoRothEA confidence D]; Foxa1 [HOCOMOCO, JASPAR, PAZAR, DoRothEA confidence C]; Max [ENCODE-proximal]

Target: A6HTD3
Identifier: A6HTD3